# Chromatin organisation > post-translational histone modification > histone lysine methylation > class-I histone methyltransferase activities > PRC2 histone methylation complex > VRN/FIS/EMF core subcomplexes > catalytic component CLF/SWN/MEA

Organism: Musa acuminata
Source: MapMan bin assignment (PLAZA 5.0)

Genes assigned to this bin (2):
- Ma01_g17540
- Ma06_g22630

Identifier: 12.3.3.2.1.1.4
Parent bin: Chromatin organisation > post-translational histone modification > histone lysine methylation > class-I histone methyltransferase activities > PRC2 histone methylation complex > VRN/FIS/EMF core subcomplexes
